Organism: Pseudonaja textilis. Proteins placed by automatic annotation (unreviewed entries).

Sub-pathway: CTP from cytidine
Step 1 of 3: uridine/cytidine kinase (EC 2.7.1.48). Genes: LOC113441481 (A0A670YTH4), UCKL1 (A0A670ZD15)
  uridine + ATP = UMP + ADP + H(+) [RHEA:16825]
  cytidine + ATP = CMP + ADP + H(+) [RHEA:24674]
Step 1 of 3: uridine/cytidine kinase (EC 2.7.1.48). Genes: UCK1 (A0A670YK75)
  cytidine + ATP = CMP + ADP + H(+) [RHEA:24674]
  uridine + ATP = UMP + ADP + H(+) [RHEA:16825]

Pathway: CTP biosynthesis via salvage pathway (pyrimidine metabolism) in Pseudonaja textilis.
